Organism: Penicillium rubens Wisconsin 54-1255. Proteins placed by automatic annotation (unreviewed entries).

Sub-pathway: protein N(6)-(lipoyl)lysine from octanoyl-[acyl-carrier-protein]
Step 1 of 2: lipoyl(octanoyl) transferase (EC 2.3.1.181). Genes: Pc20g03070 (B6HFE9)
  octanoyl-[ACP] + L-lysyl-[protein] = N(6)-octanoyl-L-lysyl-[protein] + holo-[ACP] + H(+) [RHEA:17665]

Pathway: protein lipoylation via endogenous pathway (protein modification) in Penicillium rubens Wisconsin 54-1255.
